Pathway: DNA replication - Ostrinia furnacalis (Asian corn borer)
KEGG pathway ofu03030
Organism: Ostrinia furnacalis (Asian corn borer) (Eukaryotes > Animals > Insects > Lepidoptera)
Genes are placed on KEGG's reference pathway by orthology. The organism may not use every step.
Class: Genetic Information Processing > Replication and repair

A complex network of interacting proteins and enzymes is required for DNA replication. Generally, DNA replication follows a multistep enzymatic pathway. At the DNA replication fork, a DNA helicase (DnaB or MCM complex) precedes the DNA synthetic machinery and unwinds the duplex parental DNA in cooperation with the SSB or RPA. On the leading strand, replication occurs continuously in a 5 to 3 direction, whereas on the lagging strand, DNA replication occurs discontinuously by synthesis and joining of short Okazaki fragments. In prokaryotes, the leading strand replication apparatus consists of a DNA polymerase (pol III core), a sliding clamp (beta), and a clamp loader (gamma delta complex). The DNA primase (DnaG) is needed to form RNA primers. Normally, during replication of the lagging-strand DNA template, an RNA primer is removed either by an RNase H or by the 5 to 3 exonuclease activity of DNA pol I, and the DNA ligase joins the Okazaki fragments. In eukaryotes, three DNA polymerases (alpha, delta, and epsilon) have been identified. DNA primase forms a permanent complex with DNA polymerase alpha. PCNA and RFC function as a clamp and a clamp loader. FEN 1 and RNase H1 remove the RNA from the Okazaki fragments and DNA ligase I joins the DNA.

## Genes
  114355767: uncharacterized protein LOC114355767 [K03111]
  mtSSB (114365144): single-stranded DNA-binding protein, mitochondrial-like [K03111]
  rnh1 (114355751): ribonuclease H1-like [K03469; EC 3.1.26.4]
  RpA-70 (114355911): replication protein A 70 kDa DNA-binding subunit [K07466]
  Pcna (114363354): proliferating cell nuclear antigen [K04802]
  Dna2 (114364198): DNA replication ATP-dependent helicase/nuclease DNA2-like [K10742; EC 5.6.2.3, 3.1.-.-]
  Fen1 (114356759): flap endonuclease 1 isoform X1 [K04799; EC 3.1.-.-]
  DNApol-alpha180 (114355732): DNA polymerase alpha catalytic subunit [K02320; EC 2.7.7.7]
  DNApol-alpha73 (114365865): DNA polymerase alpha subunit B [K02321]
  DNApol-alpha50 (114355552): DNA primase small subunit [K02684; EC 2.7.7.102]
  114355868: DNA primase large subunit-like [K02685]
  114362920: DNA primase large subunit-like [K02685]
  PolD1 (114365302): DNA polymerase delta catalytic subunit [K02327; EC 2.7.7.7]
  PolD2 (114366266): DNA polymerase delta small subunit [K02328]
  114360206: DNA polymerase delta subunit 3 [K03504]
  DNApol-epsilon58 (114358240): DNA polymerase epsilon subunit 2 [K02325; EC 2.7.7.7]
  Chrac-14 (114351895): DNA polymerase epsilon subunit 3 [K02326; EC 2.7.7.7]
  PolE4 (114354276): DNA polymerase epsilon subunit 4 [K03506; EC 2.7.7.7]
  Mcm2 (114357067): DNA replication licensing factor Mcm2 [K02540; EC 5.6.2.3]
  Mcm3 (114353404): DNA replication licensing factor Mcm3 [K02541; EC 5.6.2.3]
  dpa (114354900): DNA replication licensing factor MCM4-like [K02212; EC 5.6.2.3]
  114365101: DNA replication licensing factor mcm5-A-like [K02209; EC 5.6.2.3]
  Mcm7 (114355733): DNA replication licensing factor Mcm7 [K02210; EC 5.6.2.3]
  RPA2 (114360713): replication protein A 32 kDa subunit [K10739]
  Gnf1 (114350935): replication factor C subunit 1 isoform X1 [K10754]
  114355748: replication factor C subunit 4 [K10755]
  RfC4 (114358904): replication factor C subunit 2 [K10755]
  RfC3 (114360964): ras-related protein Rab-28 isoform X1 [K10756]
  RfC38 (114365443): replication factor C subunit 3 [K10756]
  114354668: ribonuclease H2 subunit A [K10743; EC 3.1.26.4]
  114355747: ribonuclease H2 subunit B [K10744]
  114350272: ribonuclease H2 subunit C [K10745]
